# Ribosome - Bacteriovorax stolpii
KEGG pathway bsto03010
Organism: Bacteriovorax stolpii (Prokaryotes > Bacteria > Bdellovibrionota > Bacteriovorax)
The steps and any description are KEGG's general ones. This genome's genes are matched to them by orthology.
Class: Genetic Information Processing > Translation

Genes:
- C0V70_01215: 16S ribosomal RNA [K01977]
- C0V70_10645: 16S ribosomal RNA [K01977]
- rrf (C0V70_01230): 5S ribosomal RNA [K01985]
- rrf (C0V70_10630): 5S ribosomal RNA [K01985]
- C0V70_15100: 30S ribosomal protein S1 [K02945]
- rpsB (C0V70_01240): 30S ribosomal protein S2 [K02967]
- C0V70_18095: 30S ribosomal protein S3 [K02982]
- C0V70_12195: 30S ribosomal protein S4 [K02986]
- C0V70_18040: 30S ribosomal protein S5 [K02988]
- C0V70_18145: 30S ribosomal protein S7 [K02992]
- C0V70_18055: 30S ribosomal protein S8 [K02994]
- C0V70_00740: 30S ribosomal protein S9 [K02996]
- C0V70_18130: 30S ribosomal protein S10 [K02946]
- C0V70_18000: 30S ribosomal protein S11 [K02948]
- C0V70_18150: 30S ribosomal protein S12 [K02950]
- C0V70_18005: 30S ribosomal protein S13 [K02952]
- C0V70_18060: type Z 30S ribosomal protein S14 [K02954]
- C0V70_08670: 30S ribosomal protein S15 [K02956]
- C0V70_11015: 30S ribosomal protein S16 [K02959]
- rpsQ (C0V70_18080): 30S ribosomal protein S17 [K02961]
- C0V70_18105: 30S ribosomal protein S19 [K02965]
- C0V70_14680: 30S ribosomal protein S20 [K02968]
- rpsU (C0V70_13350): 30S ribosomal protein S21 [K02970]
- C0V70_18175: 50S ribosomal protein L1 [K02863]
- C0V70_18110: 50S ribosomal protein L2 [K02886]
- C0V70_18125: 50S ribosomal protein L3 [K02906]
- C0V70_18120: 50S ribosomal protein L4 [K02926]
- C0V70_18065: 50S ribosomal protein L5 [K02931]
- C0V70_18050: 50S ribosomal protein L6 [K02933]
- C0V70_03380: 50S ribosomal protein L9 [K02939]
- rplJ (C0V70_18170): 50S ribosomal protein L10 [K02864]
- rplK (C0V70_18180): 50S ribosomal protein L11 [K02867]
- C0V70_18165: 50S ribosomal protein L7/L12 [K02935]
- C0V70_00735: 50S ribosomal protein L13 [K02871]
- C0V70_18075: 50S ribosomal protein L14 [K02874]
- rplO (C0V70_18030): 50S ribosomal protein L15 [K02876]
- C0V70_18090: 50S ribosomal protein L16 [K02878]
- rplQ (C0V70_17990): 50S ribosomal protein L17 [K02879]
- C0V70_18045: 50S ribosomal protein L18 [K02881]
- C0V70_10610: 50S ribosomal protein L19 [K02884]
- C0V70_11155: 50S ribosomal protein L20 [K02887]
- rplU (C0V70_02105): 50S ribosomal protein L21 [K02888]
- C0V70_18100: 50S ribosomal protein L22 [K02890]
- C0V70_18115: 50S ribosomal protein L23 [K02892]
- C0V70_18070: 50S ribosomal protein L24 [K02895]
- C0V70_02100: 50S ribosomal protein L27 [K02899]
- rpmB (C0V70_12795): 50S ribosomal protein L28 [K02902]
- rpmC (C0V70_18085): 50S ribosomal protein L29 [K02904]
- C0V70_18035: 50S ribosomal protein L30 [K02907]
- C0V70_12840: 50S ribosomal protein L31 [K02909]
- C0V70_14750: 50S ribosomal protein L32 [K02911]
- rpmG (C0V70_12830): 50S ribosomal protein L33 [K02913]
- C0V70_18920: 50S ribosomal protein L34 [K02914]
- C0V70_11160: 50S ribosomal protein L35 [K02916]
- rpmJ (C0V70_18010): 50S ribosomal protein L36 [K02919]
